A KEGG organism pathway
Organism: Chanodichthys erythropterus (predatory carp) (Eukaryotes > Animals > Fishes > Cypriniformes)
The steps and any description are KEGG's general ones. This genome's genes are matched to them by orthology.

## Reaction sequence 1
(1) Choline => Choline phosphate. ATP + Choline <=> ADP + Choline phosphate (R01021, EC 2.7.1.32). Catalysed by choline/ethanolamine kinase: chkb (137023231), chka (137023381).
(2) Choline phosphate => CDP-choline. CTP + Choline phosphate <=> Diphosphate + CDP-choline (R01890, EC 2.7.7.15). Catalysed by choline-phosphate cytidylyltransferase: pcyt1aa (137003563), pcyt1bb (137012587), pcyt1ba (137014077), pcyt1ab (137023065).
(3) CDP-choline => Phosphatidylcholine. CDP-choline + 1,2-Diacyl-sn-glycerol <=> CMP + Phosphatidylcholine (R01321, EC 2.7.8.2). Catalysed by diacylglycerol cholinephosphotransferase: chpt1 (137024446); choline/ethanolamine phosphotransferase: cept1a (137026265), cept1b (137028268).

## Reaction sequence 2
(1) Phosphatidylethanolamine => Phosphatidyl-N-methylethanolamine. S-Adenosyl-L-methionine + Phosphatidylethanolamine <=> S-Adenosyl-L-homocysteine + Phosphatidyl-N-methylethanolamine (R02056, EC 2.1.1.17). Catalysed by phosphatidylethanolamine/phosphatidyl-N-methylethanolamine N-methyltransferase: pemt (137007956).
(2) Phosphatidyl-N-methylethanolamine => Phosphatidyl-N-dimethylethanolamine. S-Adenosyl-L-methionine + Phosphatidyl-N-methylethanolamine <=> S-Adenosyl-L-homocysteine + Phosphatidyl-N-dimethylethanolamine (R03424, EC 2.1.1.71). Catalysed by phosphatidylethanolamine/phosphatidyl-N-methylethanolamine N-methyltransferase: pemt.
(3) Phosphatidyl-N-dimethylethanolamine => Phosphatidylcholine. S-Adenosyl-L-methionine + Phosphatidyl-N-dimethylethanolamine <=> S-Adenosyl-L-homocysteine + Phosphatidylcholine (R01320, EC 2.1.1.71). Catalysed by phosphatidylethanolamine/phosphatidyl-N-methylethanolamine N-methyltransferase: pemt.

## Reaction sequence 3
(1) Ethanolamine => Ethanolamine phosphate. ATP + Ethanolamine <=> ADP + Ethanolamine phosphate (R01468, EC 2.7.1.82). Catalysed by ethanolamine kinase: 137035489; choline/ethanolamine kinase: chkb, chka.
(2) Ethanolamine phosphate => CDP-ethanolamine. CTP + Ethanolamine phosphate <=> Diphosphate + CDP-ethanolamine (R02038, EC 2.7.7.14). Catalysed by ethanolamine-phosphate cytidylyltransferase: 137018008, pcyt2 (137027838).
(3) CDP-ethanolamine => Phosphatidylethanolamine. CDP-ethanolamine + 1,2-Diacyl-sn-glycerol <=> CMP + Phosphatidylethanolamine (R02057, EC 2.7.8.1). Catalysed by ethanolaminephosphotransferase: selenoi (137008961); choline/ethanolamine phosphotransferase: cept1a, cept1b.

## Reaction sequence 4 (genes listed for only part of it)
(1) Phosphatidate => CDP-diacylglycerol. CTP + Phosphatidate <=> Diphosphate + CDP-diacylglycerol (R01799, EC 2.7.7.41). Catalysed by phosphatidate cytidylyltransferase: cds1 (137033726), cds2 (137034746).
(2) CDP-diacylglycerol => Phosphatidylserine. Reaction R01800. No gene is listed for this step.
(3) Phosphatidylserine => Phosphatidylethanolamine. Phosphatidylserine <=> Phosphatidylethanolamine + CO2 (R02055, EC 4.1.1.65). Catalysed by phosphatidylserine decarboxylase: pisd (137033687).

## Further reactions
Choline => Acetylcholine. Acetyl-CoA + Choline <=> CoA + Acetylcholine (R01023, EC 2.3.1.6). Catalysed by choline O-acetyltransferase: 137007999, chata (137020090).
Acetylcholine => Choline. Acetylcholine + H2O <=> Choline + Acetate (R01026, EC 3.1.1.7). Catalysed by acetylcholinesterase: 137030284, 137031065.
Choline phosphate => Choline. Choline phosphate + H2O <=> Choline + Orthophosphate (R06871, EC 3.1.3.75). Catalysed by phosphoethanolamine/phosphocholine phosphatase: phospho1 (137017458).
Phosphatidylcholine => Phosphatidate. Phosphatidylcholine + H2O <=> Phosphatidate + Choline (R01310, EC 3.1.4.4). Catalysed by phospholipase D1/2: pld1a (137002696), pld1b (137013412), pld2 (137033668), si:ch211-168k14.2 (137035544); phospholipase D3/4: 137006715, pld3 (137022551).
Phosphatidate => 1,2-Diacyl-sn-glycerol. Phosphatidate + H2O <=> 1,2-Diacyl-sn-glycerol + Orthophosphate (R02239, EC 3.1.3.4). Catalysed by phospholipid phosphatase: plpp2a (137003667), ppap2d (137017315), plpp3 (137019396), plpp1b (137026750), plpp1a (137028859), plpp2b (137029166); phosphatidate phosphatase LPIN: lpin2 (137003885), lpin1a (137006421), zgc:123305 (137011065), lpin1b (137019200); diacylglycerol diphosphate phosphatase / phosphatidate phosphatase: plpp4 (137020192), plpp5 (137028807).
1,2-Diacyl-sn-glycerol => Phosphatidate. ATP + 1,2-Diacyl-sn-glycerol <=> ADP + Phosphatidate (R02240, EC 2.7.1.107). Catalysed by diacylglycerol kinase (ATP): dgkb (137004462), 137005340, dgkaa (137009373), dgke (137011616), dgkzb (137014701), dgkab (137021239), 137023013, dgki (137023795), si:dkey-172j4.3 (137030927), dgkza (137031309), dgkg (137035353), dgkh (137035487).
Phosphatidylcholine => 1-Acyl-sn-glycero-3-phosphocholine. Phosphatidylcholine + H2O <=> 1-Acyl-sn-glycero-3-phosphocholine + Fatty acid (R01315, EC 3.1.1.4). Catalysed by secretory phospholipase A2: proca1 (137005312), pla2g10 (137012642), pla2g12b (137020744), 137026460, 137027228, pla2g3 (137029364), pla2g12a (137032583); phospholipase B1, membrane-associated: plb1 (137006412), si:dkey-177p2.18 (137018387); cytosolic phospholipase A2: pla2g4aa (137002321), pla2g4f.2 (137006273), pla2g4f.1 (137006766), pla2g4ab (137019074), 137033892, 137033991, 137034085, 137035008, 137035015, 137035016, 137035017, 137035018, 137035020, 137035021, 137035022, 137035023, 137035024, 137035025, 137035029, 137035030, 137035031; calcium-independent phospholipase A2: pla2g6 (137029043); HRAS-like suppressor 3: 137021801.
1-Acyl-sn-glycero-3-phosphocholine => Phosphatidylcholine. Acyl-CoA + 1-Acyl-sn-glycero-3-phosphocholine <=> CoA + Phosphatidylcholine (R01318, EC 2.3.1.23). Catalysed by lysophosphatidylcholine acyltransferase / lyso-PAF acetyltransferase: lpcat1 (137002022), 137030272, lpcat2 (137031352); lysophospholipid acyltransferase: lpcat4 (137030292); lysophospholipid acyltransferase 5: lpcat3 (137031948).
Phosphatidylcholine => 2-Acyl-sn-glycero-3-phosphocholine. Phosphatidylcholine + H2O <=> 2-Acyl-sn-glycero-3-phosphocholine + Fatty acid (R01316, EC 3.1.1.32). Catalysed by HRAS-like suppressor 3: 137021801.
Phosphatidylcholine => 1-Acyl-sn-glycero-3-phosphocholine. Phosphatidylcholine + Sterol <=> 1-Acyl-sn-glycero-3-phosphocholine + Steryl ester (R02114, EC 2.3.1.43). Catalysed by lecithin-cholesterol acyltransferase: lcat (137014753).
1-Acyl-sn-glycero-3-phosphocholine => sn-Glycero-3-phosphocholine. 1-Acyl-sn-glycero-3-phosphocholine + H2O <=> sn-Glycero-3-phosphocholine + Fatty acid (R02746, EC 3.1.1.5). Catalysed by lysophospholipase III: pla2g15 (137014466); phospholipase B1, membrane-associated: plb1, si:dkey-177p2.18; lysophospholipid hydrolase: pnpla7a (137012082), pnpla6 (137032943), pnpla7b (137034382).
sn-Glycero-3-phosphocholine => sn-Glycerol 3-phosphate + Choline. sn-Glycero-3-phosphocholine + H2O <=> Choline + sn-Glycerol 3-phosphate (R01030, EC 3.1.4.2). Catalysed by glycerophosphocholine phosphodiesterase GPCPD1: gpcpd1 (137019182); glycerophosphocholine phosphodiesterase: gdpd5b (137005357).
sn-Glycerol 3-phosphate <=> Glycerone phosphate. sn-Glycerol 3-phosphate + NAD+ <=> Glycerone phosphate + NADH + H+ (R00842, EC 1.1.1.8). Catalysed by glycerol-3-phosphate dehydrogenase (NAD+): gpd1l (137026415), gpd1a (137026815), gpd1b (137029252), gpd1c (137037875).
Glycerone phosphate => Acylglycerone phosphate. Acyl-CoA + Glycerone phosphate <=> CoA + Acylglycerone phosphate (R01013, EC 2.3.1.42). Catalysed by glyceronephosphate O-acyltransferase: gnpat (137018675), gnpat2 (137019201).
1-Acyl-sn-glycerol 3-phosphate => Phosphatidate. Phosphatidate + CoA <=> 1-Acyl-sn-glycerol 3-phosphate + Acyl-CoA (R02241, EC 2.3.1.51). Catalysed by lysophosphatidate acyltransferase: agpat2 (137013342); lysocardiolipin and lysophospholipid acyltransferase: lclat1 (137020336); lysophospholipid acyltransferase 1/2: mboat2a (137007008), mboat2b (137018427), mboat1 (137024182); lysophosphatidic acid acyltransferase / lysophosphatidylinositol acyltransferase: agpat4 (137020709), agpat3 (137032245); lysophosphatidiate acyltransferase: agpat5 (137020881).
sn-Glycerol 3-phosphate <=> Glycerone phosphate. sn-Glycerol 3-phosphate + FAD <=> Glycerone phosphate + FADH2 (R00848, EC 1.1.5.3). Catalysed by glycerol-3-phosphate dehydrogenase: gpd2 (137011753).
sn-Glycerol 3-phosphate => 1-Acyl-sn-glycerol 3-phosphate. sn-Glycerol 3-phosphate + Acyl-CoA <=> 1-Acyl-sn-glycerol 3-phosphate + CoA (R00851, EC 2.3.1.15). Catalysed by glycerol-3-phosphate O-acyltransferase 1/2: gpam (137007455), gpat2 (137026463); glycerol-3-phosphate O-acyltransferase 3/4: gpat3 (137012569), 137027279, gpat4 (137028591), agpat9l (137034612).
CDP-glycerol => sn-Glycerol 3-phosphate. CDP-glycerol + H2O <=> CMP + sn-Glycerol 3-phosphate (R00855, EC 3.6.1.16). Catalysed by manganese-dependent ADP-ribose/CDP-alcohol diphosphatase: adprm (137007891).
Phosphatidylcholine => Phosphatidylserine. Phosphatidylcholine + L-Serine <=> Phosphatidylserine + Choline (R07377). Catalysed by phosphatidylserine synthase 1: ptdss1b (137001967), ptdss1a (137037379).
Phosphatidylserine => 2-Acyl-sn-glycero-3-phosphoserine. Phosphatidylserine + H2O <=> 2-Acyl-sn-glycero-3-phosphoserine + Fatty acid (R04034, EC 3.1.1.111, 3.1.1.32). Catalysed by phosphatidylserine sn-1 acylhydrolase: pla1a (137036339); HRAS-like suppressor 3: 137021801.
2-Acyl-sn-glycero-3-phosphocholine => sn-Glycero-3-phosphocholine. 2-Acyl-sn-glycero-3-phosphocholine + H2O <=> sn-Glycero-3-phosphocholine + Fatty acid (R02747, EC 3.1.1.5). Catalysed by lysophospholipase II: lypla2 (137037275); phospholipase B1, membrane-associated: plb1, si:dkey-177p2.18; lysophospholipid hydrolase: pnpla7a, pnpla6, pnpla7b.
Phosphatidylethanolamine => Phosphatidate. Phosphatidylethanolamine + H2O <=> Ethanolamine + Phosphatidate (R02051, EC 3.1.4.4). Catalysed by phospholipase D1/2: pld1a, pld1b, pld2, si:ch211-168k14.2; phospholipase D3/4: 137006715, pld3.
Phosphatidylethanolamine => Ethanolamine phosphate + 1,2-Diacyl-sn-glycerol. Phosphatidylethanolamine + H2O <=> 1,2-Diacyl-sn-glycerol + Ethanolamine phosphate (R02052, EC 3.1.4.62). Catalysed by sphingomyelin synthase / ceramide phosphoethanolamine synthase / phosphatidylethanolamine phospholipase C: sgms1a (137006732), sgms1b (137008196), sgms2a (137032876); ceramide phosphoethanolamine synthase / phosphatidylethanolamine phospholipase C: samd8a (137006366), 137007572.
Ethanolamine phosphate => Acetaldehyde. Ethanolamine phosphate + H2O <=> Acetaldehyde + Ammonia + Orthophosphate (R00748, EC 4.2.3.2). Catalysed by ethanolamine-phosphate phospho-lyase: etnppl (137030004).
Ethanolamine phosphate => N-Methylethanolamine phosphate. S-Adenosyl-L-methionine + Ethanolamine phosphate <=> S-Adenosyl-L-homocysteine + N-Methylethanolamine phosphate (R02037, EC 2.1.1.103). Catalysed by phosphoethanolamine N-methyltransferase: pmt (137024312).
N-Methylethanolamine phosphate => Phosphodimethylethanolamine. S-Adenosyl-L-methionine + N-Methylethanolamine phosphate <=> S-Adenosyl-L-homocysteine + Phosphodimethylethanolamine (R06868, EC 2.1.1.103). Catalysed by phosphoethanolamine N-methyltransferase: pmt.
Phosphodimethylethanolamine => Choline phosphate. S-Adenosyl-L-methionine + Phosphodimethylethanolamine <=> S-Adenosyl-L-homocysteine + Choline phosphate (R06869, EC 2.1.1.103). Catalysed by phosphoethanolamine N-methyltransferase: pmt.
Ethanolamine phosphate => Ethanolamine. Ethanolamine phosphate + H2O <=> Ethanolamine + Orthophosphate (R06870, EC 3.1.3.75). Catalysed by phosphoethanolamine/phosphocholine phosphatase: phospho1.
Phosphatidylethanolamine => 1-Acyl-sn-glycero-3-phosphoethanolamine. Phosphatidylethanolamine + H2O <=> 1-Acyl-sn-glycero-3-phosphoethanolamine + Fatty acid (R02053, EC 3.1.1.4). Catalysed by secretory phospholipase A2: proca1, pla2g10, pla2g12b, 137026460, 137027228, pla2g3, pla2g12a; phospholipase B1, membrane-associated: plb1, si:dkey-177p2.18; cytosolic phospholipase A2: pla2g4aa, pla2g4f.2, pla2g4f.1, pla2g4ab, 137033892, 137033991, 137034085, 137035008, 137035015, 137035016, 137035017, 137035018, 137035020, 137035021, 137035022, 137035023, 137035024, 137035025, 137035029, 137035030, 137035031; calcium-independent phospholipase A2: pla2g6; HRAS-like suppressor 3: 137021801.
1-Acyl-sn-glycero-3-phosphoethanolamine => sn-Glycero-3-phosphoethanolamine. 1-Acyl-sn-glycero-3-phosphoethanolamine + H2O <=> Fatty acid + sn-Glycero-3-phosphoethanolamine (R03416, EC 3.1.1.5). Catalysed by phospholipase B1, membrane-associated: plb1, si:dkey-177p2.18; lysophospholipid hydrolase: pnpla7a, pnpla6, pnpla7b.
sn-Glycero-3-phosphoethanolamine => Ethanolamine + sn-Glycerol 3-phosphate. sn-Glycero-3-phosphoethanolamine + H2O <=> Ethanolamine + sn-Glycerol 3-phosphate (R01470, EC 3.1.4.2). Catalysed by glycerophosphocholine phosphodiesterase GPCPD1: gpcpd1; glycerophosphocholine phosphodiesterase: gdpd5b.
1-Acyl-sn-glycero-3-phosphoethanolamine => Phosphatidylethanolamine. Phosphatidylethanolamine + CoA <=> 1-Acyl-sn-glycero-3-phosphoethanolamine + Acyl-CoA (R04480, EC 2.3.1.23). Catalysed by lysophospholipid acyltransferase: lpcat4; lysophospholipid acyltransferase 5: lpcat3; lysophospholipid acyltransferase 1/2: mboat2a, mboat2b, mboat1.
Phosphatidylethanolamine => 2-Acyl-sn-glycero-3-phosphoethanolamine. Phosphatidylethanolamine + H2O <=> 2-Acyl-sn-glycero-3-phosphoethanolamine + Fatty acid (R02054, EC 3.1.1.32). Catalysed by HRAS-like suppressor 3: 137021801.
2-Acyl-sn-glycero-3-phosphoethanolamine => sn-Glycero-3-phosphoethanolamine. 2-Acyl-sn-glycero-3-phosphoethanolamine + H2O <=> Fatty acid + sn-Glycero-3-phosphoethanolamine (R03417, EC 3.1.1.5). Catalysed by lysophospholipase II: lypla2; phospholipase B1, membrane-associated: plb1, si:dkey-177p2.18; lysophospholipid hydrolase: pnpla7a, pnpla6, pnpla7b.
Phosphatidylethanolamine => Phosphatidylserine. Phosphatidylethanolamine + L-Serine <=> Phosphatidylserine + Ethanolamine (R07376, EC 2.7.8.29). Catalysed by phosphatidylserine synthase 2: ptdss2 (137015284).
CDP-diacylglycerol => Phosphatidylglycerophosphate. CDP-diacylglycerol + sn-Glycerol 3-phosphate <=> CMP + Phosphatidylglycerophosphate (R01801, EC 2.7.8.5). Catalysed by CDP-diacylglycerol---glycerol-3-phosphate 3-phosphatidyltransferase: 137007446.
CDP-diacylglycerol + Phosphatidylglycerol => Cardiolipin. Phosphatidylglycerol + CDP-diacylglycerol <=> Cardiolipin + CMP (R02030, EC 2.7.8.41). Catalysed by cardiolipin synthase (CMP-forming): crls1 (137006508).
Monolysocardiolipin => Cardiolipin. Acyl-CoA + Monolysocardiolipin <=> CoA + Cardiolipin (R09037, EC 2.3.1.-). Catalysed by monolysocardiolipin acyltransferase: tafazzin (137008907); lysocardiolipin and lysophospholipid acyltransferase: lclat1.
CDP-diacylglycerol => 1-Phosphatidyl-D-myo-inositol. CDP-diacylglycerol + myo-Inositol <=> CMP + 1-Phosphatidyl-D-myo-inositol (R01802, EC 2.7.8.11). Catalysed by CDP-diacylglycerol--inositol 3-phosphatidyltransferase: cdipt (137010745).
1-Acylglycerophosphoinositol => 1-Phosphatidyl-D-myo-inositol. Acyl-CoA + 1-Acylglycerophosphoinositol <=> CoA + 1-Phosphatidyl-D-myo-inositol (R09034, EC 2.3.1.-). Catalysed by lysocardiolipin and lysophospholipid acyltransferase: lclat1; lysophospholipid acyltransferase 7: mboat7 (137033862); lysophosphatidic acid acyltransferase / lysophosphatidylinositol acyltransferase: agpat4, agpat3.
1-Acyl-sn-glycero-3-phosphoserine => Phosphatidylserine. Acyl-CoA + 1-Acyl-sn-glycero-3-phosphoserine <=> CoA + Phosphatidylserine (R09035, EC 2.3.1.-). Catalysed by lysophospholipid acyltransferase: lpcat4; lysophospholipid acyltransferase 5: lpcat3; lysophospholipid acyltransferase 1/2: mboat2a, mboat2b, mboat1.
1-Acyl-sn-glycero-3-phosphoglycerol => Phosphatidylglycerol. Acyl-CoA + 1-Acyl-sn-glycero-3-phosphoglycerol <=> CoA + Phosphatidylglycerol (R09036, EC 2.3.1.-). Catalysed by lysophosphatidylcholine acyltransferase / lyso-PAF acetyltransferase: lpcat1, 137030272, lpcat2; lysophospholipid acyltransferase: lpcat4; lysocardiolipin and lysophospholipid acyltransferase: lclat1.

The pathway described above: Glycerophospholipid metabolism - Chanodichthys erythropterus (predatory carp)
KEGG pathway cery00564
Class: Metabolism > Lipid metabolism

## Modules complete in this genome
Phosphatidylcholine (PC) biosynthesis, choline => PC (M00090)
Phosphatidylcholine (PC) biosynthesis, PE => PC (M00091)
Phosphatidylethanolamine (PE) biosynthesis, ethanolamine => PE (M00092)
